MapMan bin: Cell division > DNA replication > maturation > flap structure-specific endonuclease (FEN1)
Species: Solanum lycopersicum
Database: MapMan bin assignment (MapMan store resource 539)
Identifier: 13.1.4.2
Parent bin: Cell division > DNA replication > maturation

Genes assigned to this bin (1):
- LOC101268807 (flap endonuclease 1)
